Purine nucleoside salvage in Adhaeribacter soli

Class: Purine metabolism. Proteins placed by automatic annotation (unreviewed entries).

Other members. Genes: F0P94_03785 (A0A5N1J1U7)
